Organism: Spirodela polyrhiza
Source: MapMan bin assignment (PLAZA 5.0)

Genes assigned to this bin (1):
- Spipo14G0014900

MapMan bin: Cell cycle organisation > mitosis and meiosis > meiotic recombination > DNA strand exchange > HOP2-MND1 presynaptic filament stabilization complex > component MND1
Identifier: 13.3.5.4.5.1
Parent bin: Cell cycle organisation > mitosis and meiosis > meiotic recombination > DNA strand exchange > HOP2-MND1 presynaptic filament stabilization complex
